Organism: Medicago truncatula
Source: MapMan bin assignment (PLAZA 5.0)

Genes assigned to this bin (1):
- Medtr3g102780

MapMan bin: Lipid metabolism > lipid trafficking > endoplasmic reticulum-plastid lipid transfer > lipid trafficking cofactor (TGD5)
Identifier: 5.8.2.4
Parent bin: Lipid metabolism > lipid trafficking > endoplasmic reticulum-plastid lipid transfer
